One subsystem of EMBL GEMs Corynebacterium appendicis CIP 107643 DSM 44531, a genome-scale metabolic model of Corynebacterium appendicis CIP 107643 DSM 44531: 35 reactions and 5 genes.
The model file names no subsystems; reactions are grouped by the subsystem or pathway that their identifiers have in BiGG, VMH, KEGG or MetaCyc, so a group may be only a fragment of its pathway.

- 3-Oxododecanoyl-CoA + CoA => Acetyl-CoA + Decanoyl-CoA (n-C10:0CoA) in the cytosol. Acetyl-CoA C-acyltransferase (decanoyl-CoA) (r) (EC 2.3.1.9), encoded by WP_076598891.1.
- 2 Acetyl-CoA <=> Acetoacetyl-CoA + CoA in the cytosol. Acetyl-CoA C-acetyltransferase (EC 2.3.1.9), encoded by WP_076598891.1 or WP_076599648.1.
- Acetoacetyl-CoA + H+ + NADH <=> (S)-3-Hydroxybutanoyl-CoA + NAD+ in the cytosol. 3-hydroxyacyl-CoA dehydrogenase (acetoacetyl-CoA) (EC 1.1.1.35), no gene assigned.
- (S)-3-Hydroxybutanoyl-CoA <=> Crotonoyl-CoA + H2O in the cytosol. 3-hydroxyacyl-CoA dehydratase (3-hydroxybutanoyl-CoA) (EC 4.2.1.55), encoded by WP_076599635.1 or WP_084560545.1.
- Acetoacetyl-CoA + CoA => 2 Acetyl-CoA in the cytosol. 3-ketoacyl-CoA thiolase (EC 2.3.1.9), encoded by WP_076598891.1.
- Acetyl-CoA + Butanoyl-CoA <=> 3-Oxohexanoyl-CoA + CoA in the cytosol. Acetyl-CoA C-acyltransferase (butanoyl-CoA) (r) (EC 2.3.1.9), encoded by WP_076598891.1 or WP_076599648.1.
- 3-Oxohexanoyl-CoA + H+ + NADH <=> (S)-3-Hydroxyhexanoyl-CoA + NAD+ in the cytosol. 3-hydroxyacyl-CoA dehydrogenase (3-oxohexanoyl-CoA) (EC 1.1.1.35), encoded by WP_076599649.1.
- (S)-3-Hydroxyhexanoyl-CoA <=> H2O + Trans-Hex-2-enoyl-CoA in the cytosol. 3-hydroxyacyl-CoA dehydratase (3-hydroxyhexanoyl-CoA) (EC 4.2.1.74), encoded by WP_076599635.1 or WP_084560545.1.
- FAD + Hexanoyl-CoA (n-C6:0CoA) <=> FADH2 + Trans-Hex-2-enoyl-CoA in the cytosol. Acyl-CoA dehydrogenase (hexanoyl-CoA) (EC 1.3.99.3), no gene assigned.
- Acetyl-CoA + Hexanoyl-CoA (n-C6:0CoA) <=> 3-Oxooctanoyl-CoA + CoA in the cytosol. Acetyl-CoA C-acyltransferase (hexanoyl-CoA) (r) (EC 2.3.1.9), encoded by WP_076598891.1.
- 3-Oxooctanoyl-CoA + H+ + NADH <=> (S)-3-Hydroxyoctanoyl-CoA + NAD+ in the cytosol. 3-hydroxyacyl-CoA dehydrogenase (3-oxooctanoyl-CoA) (EC 1.1.1.35), encoded by WP_076599649.1.
- (S)-3-Hydroxyoctanoyl-CoA <=> H2O + Trans-Oct-2-enoyl-CoA in the cytosol. 3-hydroxyacyl-CoA dehydratase (3-hydroxyoctanoyl-CoA) (EC 4.2.1.74), encoded by WP_076599635.1 or WP_084560545.1.
- FAD + Octanoyl-CoA (n-C8:0CoA) <=> FADH2 + Trans-Oct-2-enoyl-CoA in the cytosol. Acyl-CoA dehydrogenase (octanoyl-CoA) (EC 1.3.99.3), no gene assigned.
- (S)-3-Hydroxyoctanoyl-CoA + NAD+ => 3-Oxooctanoyl-CoA + H+ + NADH in the cytosol. 3-hydroxyacyl-CoA dehydrogenase (3-oxooctanoyl-CoA) (EC 1.1.1.35), no gene assigned.
- Acetyl-CoA + Octanoyl-CoA (n-C8:0CoA) <=> 3-Oxodecanoyl-CoA + CoA in the cytosol. Acetyl-CoA C-acyltransferase (octanoyl-CoA) (r) (EC 2.3.1.9), encoded by WP_076598891.1.
- 3-Oxodecanoyl-CoA + H+ + NADH <=> (S)-3-Hydroxydecanoyl-CoA + NAD+ in the cytosol. 3-hydroxyacyl-CoA dehydrogenase (3-oxodecanoyl-CoA) (EC 1.1.1.35), encoded by WP_076599649.1.
- (S)-3-Hydroxydecanoyl-CoA <=> Trans-Dec-2-enoyl-CoA + H2O in the cytosol. 3-hydroxyacyl-CoA dehydratase (3-hydroxydecanoyl-CoA) (EC 4.2.1.74), encoded by WP_076599635.1 or WP_084560545.1.
- Decanoyl-CoA (n-C10:0CoA) + FAD <=> Trans-Dec-2-enoyl-CoA + FADH2 in the cytosol. Acyl-CoA dehydrogenase (decanoyl-CoA) (EC 1.3.99.3), no gene assigned.
- Acetyl-CoA + Dodecanoyl-CoA (n-C12:0CoA) <=> 3-Oxotetradecanoyl-CoA + CoA in the cytosol. Acetyl-CoA C-acyltransferase (dodecanoyl-CoA) (r) (EC 2.3.1.9), encoded by WP_076598891.1.
- 3-Oxotetradecanoyl-CoA + H+ + NADH <=> (S)-3-Hydroxytetradecanoyl-CoA + NAD+ in the cytosol. 3-hydroxyacyl-CoA dehydrogenase (3-oxotetradecanoyl-CoA) (EC 1.1.1.35), encoded by WP_076599649.1.
- (S)-3-Hydroxytetradecanoyl-CoA <=> H2O + Trans-Tetradec-2-enoyl-CoA in the cytosol. 3-hydroxyacyl-CoA dehydratase (3-hydroxytetradecanoyl-CoA) (EC 4.2.1.74), encoded by WP_076599635.1 or WP_084560545.1.
- FAD + Tetradecanoyl-CoA (n-C14:0CoA) <=> FADH2 + Trans-Tetradec-2-enoyl-CoA in the cytosol. Acyl-CoA dehydrogenase (tetradecanoyl-CoA) (EC 1.3.99.3), no gene assigned.
- Tetradecenoyl-CoA (n-C14:1CoA) <=> Trans-Tetradec-2-enoyl-CoA in the cytosol. 3-cis-2-trans-enoyl-CoA isomerase (EC 5.3.3.8), encoded by WP_076599635.1 or WP_084560545.1.
- Acetyl-CoA + Tetradecanoyl-CoA (n-C14:0CoA) <=> 3-Oxohexadecanoyl-CoA + CoA in the cytosol. Acetyl-CoA C-acyltransferase (tetradecanoyl-CoA) (r) (EC 2.3.1.9), encoded by WP_076598891.1.
- 3-Oxohexadecanoyl-CoA + H+ + NADH <=> (S)-3-Hydroxyhexadecanoyl-CoA + NAD+ in the cytosol. 3-hydroxyacyl-CoA dehydrogenase (3-oxohexadecanoyl-CoA) (EC 1.1.1.35), encoded by WP_076599649.1.
- (S)-3-Hydroxyhexadecanoyl-CoA <=> H2O + Trans-Hexadec-2-enoyl-CoA in the cytosol. 3-hydroxyacyl-CoA dehydratase (3-hydroxyhexadecanoyl-CoA) (EC 4.2.1.74), encoded by WP_076599635.1 or WP_084560545.1.
- Hexadecenoyl-CoA (n-C16:1CoA) <=> Trans-Hexadec-2-enoyl-CoA in the cytosol. 3-cis-2-trans-enoyl-CoA isomerase (EC 5.3.3.8), encoded by WP_076599635.1 or WP_084560545.1.
- 3-Oxooctadecanoyl-CoA + CoA <=> Acetyl-CoA + Palmitoyl-CoA (n-C16:0CoA) in the cytosol. Acetyl-CoA acyltransferase (hexadecanoyl-CoA), (r), encoded by WP_076598891.1.
- Acetyl-CoA + ATP + Bicarbonate => ADP + H+ + Malonyl-CoA + Phosphate in the cytosol. Acetyl-CoA carboxylase (EC 6.4.1.2), no gene assigned.
- Acyl carrier protein + Malonyl-CoA <=> CoA + Malonyl-[acyl-carrier protein] in the cytosol. Malonyl-CoA-ACP transacylase (EC 2.3.1.86), no gene assigned.
- Acetyl-CoA + H+ + Malonyl-[acyl-carrier protein] => Acetoacetyl-ACP + CO2 + CoA in the cytosol. Beta-ketoacyl-ACP synthase (2) (EC 2.3.1.180), no gene assigned.
- Octadecenoyl-CoA (n-C18:1CoA) <=> Trans-Octadec-2-enoyl-CoA in the cytosol. 3-cis-2-trans-enoyl-CoA isomerase (EC 5.3.3.8), encoded by WP_076599635.1 or WP_084560545.1.
- (S)-3-Hydroxyoctadecanoyl-CoA <=> H2O + Trans-Octadec-2-enoyl-CoA in the cytosol. 3-hydroxyacyl-CoA dehydratase (3-hydroxyoctadecanoyl-CoA) (EC 4.2.1.134), encoded by WP_076599635.1 or WP_084560545.1.
- 3-Oxododecanoyl-CoA + H+ + NADH <=> (S)-3-Hydroxydodecanoyl-CoA + NAD+ in the cytosol. 3-hydroxyacyl-CoA dehydrogenase (3-oxododecanoyl-CoA) (EC 1.1.1.35), encoded by WP_076599649.1.
- 3-Oxooctadecanoyl-CoA + H+ + NADH <=> (S)-3-Hydroxyoctadecanoyl-CoA + NAD+ in the cytosol. 3-hydroxyacyl-CoA dehydrogenase (3-oxooctadecanoyl-CoA), peroxisomal (EC 1.1.1.35), no gene assigned.

Genes: WP_076598891.1, WP_076599648.1, WP_076599635.1, WP_084560545.1, WP_076599649.1

Subsystem: Membrane Lipid Metabolism